# Protein biosynthesis > cytosolic ribosome > large subunit (LSU) > LSU proteome component > RPL23a component

Organism: Galdieria sulphuraria
Source: MapMan bin assignment (Mercator4 X4, Ensembl Plants 39)

Genes assigned to this bin (1):
- Gasu_06940 (60S ribosomal protein L23Ae)

Identifier: 17.1.1.1.24
Parent bin: Protein biosynthesis > cytosolic ribosome > large subunit (LSU) > LSU proteome component
